Organism: Methylacidiphilum infernorum V4, genome GCF_000019665.1 (Verrucomicrobiota); 2 of 3 orthologous groups of one pathway present.

- ThrB, Homoserine kinase (COG0083; EC 2.7.1.39): MINF_RS10555 (WP_012464744.1, 295 aa)
  L-homoserine + ATP = O-phospho-L-homoserine + ADP + H(+)
- ThrC, Threonine synthase (COG0498; EC 4.2.3.1): MINF_RS03330 (WP_012463083.1, 363 aa), MINF_RS05570 (WP_048810192.1, 410 aa)
  O-phospho-L-homoserine + H2O = L-threonine + phosphate
Not found in this genome: SrkA (COG2334)

Pathway or system: Threonine biosynthesis.
